# GRMZM2G153754 targets (part 2 of 2)

Organism: Zea mays
Source: PlantRegMap
Method: promoter scan with the factor's binding motif, no further support

Genes with the motif in their promoter, continued:
GRMZM2G125083, GRMZM2G125138, GRMZM2G125149, GRMZM2G125196, GRMZM2G125259, GRMZM2G125320, GRMZM2G125414, GRMZM2G125522, GRMZM2G125668, GRMZM2G125728, GRMZM2G125784, GRMZM2G126177, GRMZM2G127340, GRMZM2G127361, GRMZM2G127524, GRMZM2G127591, GRMZM2G127841, GRMZM2G127883, GRMZM2G128074, GRMZM2G128114, GRMZM2G128233, GRMZM2G128504, GRMZM2G128564, GRMZM2G128616, GRMZM2G128665,
GRMZM2G128771, GRMZM2G129090, GRMZM2G129108, GRMZM2G129150, GRMZM2G129218, GRMZM2G129448, GRMZM2G129453, GRMZM2G129620, GRMZM2G129872, GRMZM2G129907, GRMZM2G130052, GRMZM2G130127, GRMZM2G130354, GRMZM2G130356, GRMZM2G130548, GRMZM2G130634, GRMZM2G130738, GRMZM2G130784, GRMZM2G130877, GRMZM2G131012, GRMZM2G131152, GRMZM2G131266, GRMZM2G131329, GRMZM2G131591, GRMZM2G131873,
GRMZM2G131957, GRMZM2G132303, GRMZM2G132442, GRMZM2G132633, GRMZM2G132868, GRMZM2G132936, GRMZM2G132995, GRMZM2G133057, GRMZM2G133070, GRMZM2G133113, GRMZM2G133129, GRMZM2G133275, GRMZM2G133358, GRMZM2G133558, GRMZM2G133629, GRMZM2G133631, GRMZM2G133952, GRMZM2G133959, GRMZM2G134332, GRMZM2G134426, GRMZM2G134432, GRMZM2G134450, GRMZM2G134471, GRMZM2G134476, GRMZM2G134480,
GRMZM2G134539, GRMZM2G134563, GRMZM2G134716, GRMZM2G135195, GRMZM2G135530, GRMZM2G135691, GRMZM2G135746, GRMZM2G135839, GRMZM2G135866, GRMZM2G136069, GRMZM2G136293, GRMZM2G136296, GRMZM2G136369, GRMZM2G136578, GRMZM2G136771, GRMZM2G136998, GRMZM2G137308, GRMZM2G137348, GRMZM2G137535, GRMZM2G137584, GRMZM2G137715, GRMZM2G137985, GRMZM2G138074, GRMZM2G138198, GRMZM2G138398,
GRMZM2G138407, GRMZM2G138450, GRMZM2G138505, GRMZM2G138523, GRMZM2G138572, GRMZM2G138861, GRMZM2G138967, GRMZM2G138987, GRMZM2G139174, GRMZM2G139175, GRMZM2G139478, GRMZM2G139517, GRMZM2G139550, GRMZM2G139760, GRMZM2G139805, GRMZM2G139874, GRMZM2G139894, GRMZM2G139903, GRMZM2G140011, GRMZM2G140016, GRMZM2G140033, GRMZM2G140047, GRMZM2G140082, GRMZM2G140085, GRMZM2G140095,
GRMZM2G140153, GRMZM2G140545, GRMZM2G140885, GRMZM2G140901, GRMZM2G140996, GRMZM2G141009, GRMZM2G141034, GRMZM2G141216, GRMZM2G141258, GRMZM2G141273, GRMZM2G141491, GRMZM2G141587, GRMZM2G141707, GRMZM2G141818, GRMZM2G141975, GRMZM2G142057, GRMZM2G142443, GRMZM2G142557, GRMZM2G142664, GRMZM2G142693, GRMZM2G142718, GRMZM2G142735, GRMZM2G142875, GRMZM2G143075, GRMZM2G143242,
GRMZM2G143274, GRMZM2G143450, GRMZM2G143462, GRMZM2G143590, GRMZM2G143699, GRMZM2G143723, GRMZM2G143786, GRMZM2G144008, GRMZM2G144011, GRMZM2G144166, GRMZM2G144343, GRMZM2G144451, GRMZM2G144915, GRMZM2G144936, GRMZM2G144960, GRMZM2G145029, GRMZM2G145088, GRMZM2G145578, GRMZM2G145792, GRMZM2G145814, GRMZM2G146000, GRMZM2G146041, GRMZM2G146089, GRMZM2G146225, GRMZM2G146267,
GRMZM2G146331, GRMZM2G146337, GRMZM2G146358, GRMZM2G146541, GRMZM2G146614, GRMZM2G146616, GRMZM2G146885, GRMZM2G146945, GRMZM2G146994, GRMZM2G147119, GRMZM2G147210, GRMZM2G147268, GRMZM2G147288, GRMZM2G147450, GRMZM2G147727, GRMZM2G147856, GRMZM2G148056, GRMZM2G148133, GRMZM2G148411, GRMZM2G148495, GRMZM2G148751, GRMZM2G148884, GRMZM2G148940, GRMZM2G149031, GRMZM2G149040,
GRMZM2G149153, GRMZM2G149175, GRMZM2G149189, GRMZM2G149317, GRMZM2G149330, GRMZM2G149535, GRMZM2G149662, GRMZM2G149935, GRMZM2G149946, GRMZM2G149952, GRMZM2G150030, GRMZM2G150193, GRMZM2G150257, GRMZM2G150262, GRMZM2G150350, GRMZM2G150450, GRMZM2G150471, GRMZM2G150608, GRMZM2G150680, GRMZM2G150683, GRMZM2G150724, GRMZM2G150962, GRMZM2G151162, GRMZM2G151295, GRMZM2G151407,
GRMZM2G151549, GRMZM2G151553, GRMZM2G151616, GRMZM2G151909, GRMZM2G151955, GRMZM2G151977, GRMZM2G151979, GRMZM2G152105, GRMZM2G152408, GRMZM2G152496, GRMZM2G152573, GRMZM2G152661, GRMZM2G152774, GRMZM2G152824, GRMZM2G152836, GRMZM2G152962, GRMZM2G152981, GRMZM2G152984, GRMZM2G153150, GRMZM2G153152, GRMZM2G153215, GRMZM2G153445, GRMZM2G153476, GRMZM2G153582, GRMZM2G153704,
GRMZM2G153991, GRMZM2G154218, GRMZM2G154648, GRMZM2G155002, GRMZM2G155096, GRMZM2G155123, GRMZM2G155232, GRMZM2G155253, GRMZM2G155334, GRMZM2G155370, GRMZM2G155384, GRMZM2G155417, GRMZM2G155561, GRMZM2G155580, GRMZM2G155899, GRMZM2G155911, GRMZM2G156110, GRMZM2G156415, GRMZM2G156516, GRMZM2G156818, GRMZM2G157126, GRMZM2G157132, GRMZM2G157157, GRMZM2G157263, GRMZM2G157343,
GRMZM2G157384, GRMZM2G157472, GRMZM2G157677, GRMZM2G157812, GRMZM2G158197, GRMZM2G158313, GRMZM2G158394, GRMZM2G158407, GRMZM2G158452, GRMZM2G158479, GRMZM2G158575, GRMZM2G158679, GRMZM2G158700, GRMZM2G158717, GRMZM2G158838, GRMZM2G158872, GRMZM2G159032, GRMZM2G159047, GRMZM2G159535, GRMZM2G159554, GRMZM2G159575, GRMZM2G159587, GRMZM2G159807, GRMZM2G159824, GRMZM2G159924,
GRMZM2G160046, GRMZM2G160062, GRMZM2G160184, GRMZM2G160324, GRMZM2G160417, GRMZM2G160460, GRMZM2G160517, GRMZM2G160983, GRMZM2G161222, GRMZM2G161291, GRMZM2G161368, GRMZM2G161450, GRMZM2G161610, GRMZM2G161832, GRMZM2G161913, GRMZM2G162119, GRMZM2G162184, GRMZM2G162276, GRMZM2G162282, GRMZM2G162292, GRMZM2G162384, GRMZM2G162413, GRMZM2G162640, GRMZM2G162727, GRMZM2G162764,
GRMZM2G162800, GRMZM2G163054, GRMZM2G163240, GRMZM2G163473, GRMZM2G163494, GRMZM2G163514, GRMZM2G163578, GRMZM2G163776, GRMZM2G164036, GRMZM2G164062, GRMZM2G164098, GRMZM2G164191, GRMZM2G164311, GRMZM2G164318, GRMZM2G164580, GRMZM2G164649, GRMZM2G164669, GRMZM2G164854, GRMZM2G164916, GRMZM2G164945, GRMZM2G165099, GRMZM2G165220, GRMZM2G165257, GRMZM2G165308, GRMZM2G165357,
GRMZM2G165485, GRMZM2G165535, GRMZM2G165622, GRMZM2G165631, GRMZM2G165726, GRMZM2G165839, GRMZM2G165867, GRMZM2G166091, GRMZM2G166281, GRMZM2G166441, GRMZM2G166713, GRMZM2G166780, GRMZM2G166888, GRMZM2G166899, GRMZM2G166940, GRMZM2G166979, GRMZM2G166999, GRMZM2G167138, GRMZM2G167245, GRMZM2G167521, GRMZM2G167548, GRMZM2G167576, GRMZM2G167630, GRMZM2G167767, GRMZM2G167812,
GRMZM2G168017, GRMZM2G168506, GRMZM2G168913, GRMZM2G169160, GRMZM2G169200, GRMZM2G169220, GRMZM2G169241, GRMZM2G169372, GRMZM2G169402, GRMZM2G169539, GRMZM2G169562, GRMZM2G170400, GRMZM2G170829, GRMZM2G170839, GRMZM2G170857, GRMZM2G170941, GRMZM2G171181, GRMZM2G171317, GRMZM2G171354, GRMZM2G171420, GRMZM2G171569, GRMZM2G171921, GRMZM2G172101, GRMZM2G172214, GRMZM2G172487,
GRMZM2G172584, GRMZM2G172930, GRMZM2G173532, GRMZM2G173658, GRMZM2G173680, GRMZM2G173763, GRMZM2G173777, GRMZM2G174136, GRMZM2G174370, GRMZM2G174444, GRMZM2G174570, GRMZM2G174807, GRMZM2G174949, GRMZM2G175137, GRMZM2G175188, GRMZM2G175401, GRMZM2G175406, GRMZM2G175510, GRMZM2G176131, GRMZM2G176175, GRMZM2G176307, GRMZM2G176403, GRMZM2G176521, GRMZM2G176721, GRMZM2G176820,
GRMZM2G176881, GRMZM2G176910, GRMZM2G176940, GRMZM2G177447, GRMZM2G177771, GRMZM2G178321, GRMZM2G178645, GRMZM2G178919, GRMZM2G178945, GRMZM2G179031, GRMZM2G179097, GRMZM2G179259, GRMZM2G179658, GRMZM2G180262, GRMZM2G180539, GRMZM2G180728, GRMZM2G180740, GRMZM2G180836, GRMZM2G181153, GRMZM2G181158, GRMZM2G181378, GRMZM2G300375, GRMZM2G300709, GRMZM2G300995, GRMZM2G301098,
GRMZM2G301124, GRMZM2G301485, GRMZM2G302195, GRMZM2G302927, GRMZM2G303135, GRMZM2G303319, GRMZM2G303631, GRMZM2G303752, GRMZM2G304108, GRMZM2G304956, GRMZM2G305027, GRMZM2G306104, GRMZM2G306597, GRMZM2G307823, GRMZM2G308619, GRMZM2G309152, GRMZM2G309356, GRMZM2G309512, GRMZM2G310144, GRMZM2G311165, GRMZM2G311187, GRMZM2G311969, GRMZM2G312839, GRMZM2G313009, GRMZM2G313110,
GRMZM2G313162, GRMZM2G313341, GRMZM2G313448, GRMZM2G314692, GRMZM2G314712, GRMZM2G315127, GRMZM2G315726, GRMZM2G315806, GRMZM2G316524, GRMZM2G316593, GRMZM2G316775, GRMZM2G316781, GRMZM2G317450, GRMZM2G317738, GRMZM2G317835, GRMZM2G317895, GRMZM2G318057, GRMZM2G318515, GRMZM2G318592, GRMZM2G318794, GRMZM2G319056, GRMZM2G319357, GRMZM2G319402, GRMZM2G319634, GRMZM2G319955,
GRMZM2G320152, GRMZM2G320325, GRMZM2G320399, GRMZM2G320799, GRMZM2G320920, GRMZM2G320960, GRMZM2G322385, GRMZM2G322506, GRMZM2G322641, GRMZM2G322917, GRMZM2G323287, GRMZM2G323553, GRMZM2G323830, GRMZM2G323838, GRMZM2G324806, GRMZM2G325023, GRMZM2G325118, GRMZM2G325350, GRMZM2G326064, GRMZM2G326677, GRMZM2G327208, GRMZM2G327295, GRMZM2G327662, GRMZM2G328094, GRMZM2G328224,
GRMZM2G328258, GRMZM2G328500, GRMZM2G328578, GRMZM2G328961, GRMZM2G329033, GRMZM2G329300, GRMZM2G329952, GRMZM2G330379, GRMZM2G330731, GRMZM2G331015, GRMZM2G331105, GRMZM2G331539, GRMZM2G331833, GRMZM2G331964, GRMZM2G332560, GRMZM2G333142, GRMZM2G333433, GRMZM2G333641, GRMZM2G333916, GRMZM2G334041, GRMZM2G336896, GRMZM2G336909, GRMZM2G337534, GRMZM2G337905, GRMZM2G338259,
GRMZM2G339009, GRMZM2G339523, GRMZM2G339545, GRMZM2G339563, GRMZM2G339994, GRMZM2G340130, GRMZM2G340654, GRMZM2G341155, GRMZM2G341621, GRMZM2G341729, GRMZM2G341770, GRMZM2G342042, GRMZM2G343024, GRMZM2G343916, GRMZM2G346466, GRMZM2G347655, GRMZM2G348539, GRMZM2G348909, GRMZM2G349243, GRMZM2G349554, GRMZM2G349983, GRMZM2G349996, GRMZM2G350357, GRMZM2G350662, GRMZM2G351074,
GRMZM2G351304, GRMZM2G351347, GRMZM2G351514, GRMZM2G351941, GRMZM2G352234, GRMZM2G352607, GRMZM2G353209, GRMZM2G353266, GRMZM2G353734, GRMZM2G353834, GRMZM2G353905, GRMZM2G354075, GRMZM2G354093, GRMZM2G354909, GRMZM2G355316, GRMZM2G355319, GRMZM2G355940, GRMZM2G356423, GRMZM2G357683, GRMZM2G358051, GRMZM2G360191, GRMZM2G360389, GRMZM2G360589, GRMZM2G360688, GRMZM2G360761,
GRMZM2G361220, GRMZM2G361388, GRMZM2G361391, GRMZM2G361511, GRMZM2G361625, GRMZM2G361842, GRMZM2G362410, GRMZM2G362718, GRMZM2G362883, GRMZM2G362890, GRMZM2G362952, GRMZM2G363066, GRMZM2G363319, GRMZM2G363460, GRMZM2G363535, GRMZM2G363678, GRMZM2G363893, GRMZM2G364373, GRMZM2G364977, GRMZM2G365185, GRMZM2G365374, GRMZM2G365515, GRMZM2G365957, GRMZM2G365961, GRMZM2G367326,
GRMZM2G367330, GRMZM2G367829, GRMZM2G368041, GRMZM2G368448, GRMZM2G368799, GRMZM2G369243, GRMZM2G369481, GRMZM2G369703, GRMZM2G369839, GRMZM2G370529, GRMZM2G370850, GRMZM2G370852, GRMZM2G370915, GRMZM2G371944, GRMZM2G372171, GRMZM2G372475, GRMZM2G373329, GRMZM2G374030, GRMZM2G374309, GRMZM2G375172, GRMZM2G375420, GRMZM2G375593, GRMZM2G375762, GRMZM2G376067, GRMZM2G376103,
GRMZM2G376105, GRMZM2G377161, GRMZM2G377369, GRMZM2G377373, GRMZM2G377553, GRMZM2G378872, GRMZM2G379835, GRMZM2G380284, GRMZM2G380518, GRMZM2G380687, GRMZM2G380700, GRMZM2G381429, GRMZM2G381748, GRMZM2G381933, GRMZM2G382747, GRMZM2G382914, GRMZM2G383168, GRMZM2G384528, GRMZM2G384588, GRMZM2G385182, GRMZM2G386261, GRMZM2G386643, GRMZM2G387227, GRMZM2G387485, GRMZM2G387755,
GRMZM2G387890, GRMZM2G388148, GRMZM2G388371, GRMZM2G388987, GRMZM2G389009, GRMZM2G389789, GRMZM2G389948, GRMZM2G390364, GRMZM2G390512, GRMZM2G391339, GRMZM2G391364, GRMZM2G391795, GRMZM2G392624, GRMZM2G393272, GRMZM2G393515, GRMZM2G393669, GRMZM2G394261, GRMZM2G394876, GRMZM2G394968, GRMZM2G395679, GRMZM2G395721, GRMZM2G396202, GRMZM2G397684, GRMZM2G398240, GRMZM2G398603,
GRMZM2G398922, GRMZM2G400005, GRMZM2G400135, GRMZM2G400173, GRMZM2G400718, GRMZM2G402092, GRMZM2G402211, GRMZM2G402262, GRMZM2G402307, GRMZM2G402645, GRMZM2G402765, GRMZM2G403007, GRMZM2G403218, GRMZM2G403789, GRMZM2G403915, GRMZM2G404888, GRMZM2G404897, GRMZM2G405064, GRMZM2G405760, GRMZM2G406331, GRMZM2G406662, GRMZM2G406715, GRMZM2G409093, GRMZM2G409112, GRMZM2G409213,
GRMZM2G409627, GRMZM2G410033, GRMZM2G410134, GRMZM2G410990, GRMZM2G412482, GRMZM2G412492, GRMZM2G412601, GRMZM2G412937, GRMZM2G413135, GRMZM2G413996, GRMZM2G414537, GRMZM2G415022, GRMZM2G415062, GRMZM2G415228, GRMZM2G415343, GRMZM2G416142, GRMZM2G416875, GRMZM2G417485, GRMZM2G418689, GRMZM2G419111, GRMZM2G419239, GRMZM2G419452, GRMZM2G420224, GRMZM2G420310, GRMZM2G420694,
GRMZM2G420713, GRMZM2G420733, GRMZM2G420812, GRMZM2G421033, GRMZM2G421415, GRMZM2G422083, GRMZM2G422175, GRMZM2G422187, GRMZM2G423292, GRMZM2G424053, GRMZM2G424241, GRMZM2G424659, GRMZM2G425230, GRMZM2G425427, GRMZM2G425430, GRMZM2G426150, GRMZM2G426181, GRMZM2G427067, GRMZM2G427438, GRMZM2G427468, GRMZM2G428410, GRMZM2G428579, GRMZM2G428964, GRMZM2G429658, GRMZM2G430600,
GRMZM2G430623, GRMZM2G432566, GRMZM2G432642, GRMZM2G432722, GRMZM2G432846, GRMZM2G433117, GRMZM2G433184, GRMZM2G435120, GRMZM2G435255, GRMZM2G436429, GRMZM2G437113, GRMZM2G438260, GRMZM2G438299, GRMZM2G438704, GRMZM2G439049, GRMZM2G439908, GRMZM2G440020, GRMZM2G440562, GRMZM2G442008, GRMZM2G443138, GRMZM2G444632, GRMZM2G444808, GRMZM2G445163, GRMZM2G446220, GRMZM2G446625,
GRMZM2G448368, GRMZM2G448627, GRMZM2G449355, GRMZM2G449717, GRMZM2G451366, GRMZM2G451506, GRMZM2G452084, GRMZM2G452178, GRMZM2G452896, GRMZM2G453251, GRMZM2G454018, GRMZM2G454039, GRMZM2G455192, GRMZM2G455676, GRMZM2G457231, GRMZM2G457267, GRMZM2G457370, GRMZM2G457624, GRMZM2G457911, GRMZM2G458401, GRMZM2G458538, GRMZM2G459099, GRMZM2G459291, GRMZM2G460078, GRMZM2G460371,
GRMZM2G460566, GRMZM2G460958, GRMZM2G461671, GRMZM2G461716, GRMZM2G462555, GRMZM2G462613, GRMZM2G462760, GRMZM2G462883, GRMZM2G463267, GRMZM2G463464, GRMZM2G463906, GRMZM2G465091, GRMZM2G466044, GRMZM2G466048, GRMZM2G466517, GRMZM2G466835, GRMZM2G466984, GRMZM2G467682, GRMZM2G467977, GRMZM2G467992, GRMZM2G468747, GRMZM2G469012, GRMZM2G470280, GRMZM2G470307, GRMZM2G470309,
GRMZM2G470673, GRMZM2G470862, GRMZM2G471253, GRMZM2G471269, GRMZM2G471362, GRMZM2G471395, GRMZM2G471733, GRMZM2G472376, GRMZM2G472671, GRMZM2G472693, GRMZM2G473021, GRMZM2G473138, GRMZM2G473485, GRMZM2G473709, GRMZM2G473906, GRMZM2G475594, GRMZM2G476000, GRMZM2G476810, GRMZM2G477236, GRMZM2G478160, GRMZM2G478701, GRMZM2G478709, GRMZM2G479340, GRMZM2G479881, GRMZM2G480106,
GRMZM2G480328, GRMZM2G482946, GRMZM2G485898, GRMZM2G486618, GRMZM2G487322, GRMZM2G488067, GRMZM2G494910, GRMZM2G495171, GRMZM2G497630, GRMZM2G497870, GRMZM2G498418, GRMZM2G502452, GRMZM2G502868, GRMZM2G503714, GRMZM2G509699, GRMZM2G510522, GRMZM2G512037, GRMZM2G512386, GRMZM2G512575, GRMZM2G515200, GRMZM2G515262, GRMZM2G521844, GRMZM2G527387, GRMZM2G530589, GRMZM2G531738,
GRMZM2G534888, GRMZM2G536101, GRMZM2G537118, GRMZM2G537770, GRMZM2G538544, GRMZM2G539418, GRMZM2G544469, GRMZM2G552376, GRMZM2G556131, GRMZM2G562970, GRMZM2G563662, GRMZM2G568979, GRMZM2G570790, GRMZM2G574887, GRMZM2G577191, GRMZM2G577369, GRMZM2G579502, GRMZM2G579588, GRMZM2G580508, GRMZM2G587543, GRMZM2G700046, GRMZM2G700178, GRMZM2G700198, GRMZM2G700208, GRMZM2G700448,
GRMZM2G700585, GRMZM2G701288, GRMZM2G701310, GRMZM2G701459, GRMZM2G701548, GRMZM2G701594, GRMZM2G701596, GRMZM2G701645, GRMZM2G701801, GRMZM2G702057, GRMZM2G702078, GRMZM2G702229, GRMZM2G702503, GRMZM2G702780, GRMZM2G703092, GRMZM2G703417, GRMZM2G703466, GRMZM2G703552, GRMZM2G703716, GRMZM2G703720, GRMZM2G704005, GRMZM2G704093, GRMZM2G704190, GRMZM2G704352, GRMZM5G800535,
GRMZM5G801031, GRMZM5G802392, GRMZM5G803221, GRMZM5G804773, GRMZM5G804816, GRMZM5G805232, GRMZM5G805874, GRMZM5G806289, GRMZM5G807213, GRMZM5G807619, GRMZM5G807767, GRMZM5G808899, GRMZM5G810047, GRMZM5G812371, GRMZM5G812860, GRMZM5G812923, GRMZM5G813627, GRMZM5G813670, GRMZM5G813903, GRMZM5G814159, GRMZM5G814441, GRMZM5G814808, GRMZM5G815606, GRMZM5G815665, GRMZM5G817310,
GRMZM5G818631, GRMZM5G819035, GRMZM5G819140, GRMZM5G819999, GRMZM5G820301, GRMZM5G820735, GRMZM5G820808, GRMZM5G820904, GRMZM5G821006, GRMZM5G821027, GRMZM5G821346, GRMZM5G821668, GRMZM5G822100, GRMZM5G822440, GRMZM5G822677, GRMZM5G822947, GRMZM5G823629, GRMZM5G823652, GRMZM5G824040, GRMZM5G825512, GRMZM5G827026, GRMZM5G827205, GRMZM5G827342, GRMZM5G827365, GRMZM5G827398,
GRMZM5G827485, GRMZM5G827575, GRMZM5G830457, GRMZM5G832491, GRMZM5G832565, GRMZM5G833760, GRMZM5G834303, GRMZM5G834377, GRMZM5G835772, GRMZM5G836827, GRMZM5G837058, GRMZM5G837981, GRMZM5G838403, GRMZM5G839244, GRMZM5G839416, GRMZM5G839422, GRMZM5G840013, GRMZM5G840435, GRMZM5G840762, GRMZM5G841743, GRMZM5G841871, GRMZM5G842645, GRMZM5G842886, GRMZM5G843893, GRMZM5G844257,
GRMZM5G844629, GRMZM5G845244, GRMZM5G847358, GRMZM5G848268, GRMZM5G848520, GRMZM5G850199, GRMZM5G851929, GRMZM5G854473, GRMZM5G855924, GRMZM5G857087, GRMZM5G857147, GRMZM5G857379, GRMZM5G857404, GRMZM5G859195, GRMZM5G861077, GRMZM5G861800, GRMZM5G862101, GRMZM5G862131, GRMZM5G862331, GRMZM5G862565, GRMZM5G863467, GRMZM5G864397, GRMZM5G864414, GRMZM5G866053, GRMZM5G867518,
GRMZM5G867983, GRMZM5G868062, GRMZM5G868433, GRMZM5G868664, GRMZM5G869411, GRMZM5G870077, GRMZM5G870176, GRMZM5G872997, GRMZM5G873964, GRMZM5G874562, GRMZM5G874840, GRMZM5G876621, GRMZM5G876973, GRMZM5G878139, GRMZM5G878603, GRMZM5G879127, GRMZM5G879872, GRMZM5G881779, GRMZM5G881803, GRMZM5G883126, GRMZM5G883564, GRMZM5G885445, GRMZM5G885744, GRMZM5G887390, GRMZM5G887396,
GRMZM5G887647, GRMZM5G888352, GRMZM5G888414, GRMZM5G888791, GRMZM5G889705, GRMZM5G890599, GRMZM5G890625, GRMZM5G890796, GRMZM5G890976, GRMZM5G891425, GRMZM5G891724, GRMZM5G893649, GRMZM5G895181, GRMZM5G895383, GRMZM5G896252, GRMZM5G896902, GRMZM5G897818, GRMZM5G898768, GRMZM5G899300, GRMZM5G899428, GRMZM5G899855, GRMZM6G421392, GRMZM6G982453, HDA108, mbd101,
met2, opr1, P, pco103560(319), sbp29, umc1467, z1C1_8, ZCYB

Family: CPP
